DUMP biosynthesis in Ignisphaera aggregans DSM 17230

Class: Pyrimidine metabolism. Proteins placed by automatic annotation (unreviewed entries).

Sub-pathway: dUMP from dCTP (dUTP route)
Step 1 of 2: dCTP deaminase (EC 3.5.4.13). Genes: dcd (Igag_1234, E0SPB3)
  dCTP + H2O + H(+) = dUTP + NH4(+) [RHEA:22680]
